Lipopolysaccharide biosynthesis in Rhodopirellula islandica

Class: Bacterial outer membrane biogenesis. Proteins placed by automatic annotation (unreviewed entries).

Member: 3-deoxy-8-phosphooctulonate synthase (EC 2.5.1.55). Genes: kdsA (RISK_004286, A0A0J1EEH5)
  D-arabinose 5-phosphate + phosphoenolpyruvate + H2O = 3-deoxy-alpha-D-manno-2-octulosonate-8-phosphate + phosphate [RHEA:14053]
